L-isoleucine biosynthesis in Rubrivivax albus

Class: Amino-acid biosynthesis. Proteins placed by automatic annotation (unreviewed entries).

Sub-pathway: 2-oxobutanoate from L-threonine
Step 1 of 1: threonine ammonia-lyase (EC 4.3.1.19). Genes: ilvA (ENE75_00425, A0A437JZD9)
  L-threonine = 2-oxobutanoate + NH4(+) [RHEA:22108]

Sub-pathway: L-isoleucine from 2-oxobutanoate
Step 1 of 4: acetolactate synthase (EC 2.2.1.6). Genes: ilvN (ENE75_04540, A0A3S2U5H2), ENE75_04535 (A0A3S2USK3)
  2 pyruvate + H(+) = (2S)-2-acetolactate + CO2 [RHEA:25249]
Step 2 of 4: ketol-acid reductoisomerase (NADP(+)) (EC 1.1.1.86); ketol-acid reductoisomerase [NAD(P)(+)] (EC 1.1.1.383). Genes: ilvC (ENE75_04545, A0A437K1I4)
  (2R)-2,3-dihydroxy-3-methylbutanoate + NADP(+) = (2S)-2-acetolactate + NADPH + H(+) [RHEA:22068]
  (2R,3R)-2,3-dihydroxy-3-methylpentanoate + NADP(+) = (S)-2-ethyl-2-hydroxy-3-oxobutanoate + NADPH + H(+) [RHEA:13493]
Step 3 of 4: dihydroxy-acid dehydratase (EC 4.2.1.9). Genes: ilvD (ENE75_17390, A0A3S2U1M3)
  (2R)-2,3-dihydroxy-3-methylbutanoate = 3-methyl-2-oxobutanoate + H2O [RHEA:24809]
  (2R,3R)-2,3-dihydroxy-3-methylpentanoate = (S)-3-methyl-2-oxopentanoate + H2O [RHEA:27694]
Step 4 of 4: branched-chain-amino-acid transaminase (EC 2.6.1.42). Genes: ilvE (ENE75_11135, A0A437JVK3)
  L-isoleucine + 2-oxoglutarate = (S)-3-methyl-2-oxopentanoate + L-glutamate [RHEA:24801]
  L-leucine + 2-oxoglutarate = 4-methyl-2-oxopentanoate + L-glutamate [RHEA:18321]
  L-valine + 2-oxoglutarate = 3-methyl-2-oxobutanoate + L-glutamate [RHEA:24813]
